Solute transport > primary active transport > ABC superfamily > ABC2 family > subfamily ABCA transporter
Panicum hallii, MapMan bin assignment (PLAZA 5.0)

Identifier: 24.1.3.2.1
Parent bin: Solute transport > primary active transport > ABC superfamily > ABC2 family

Genes assigned to this bin (8):
- Pahal.1G084200
- Pahal.1G084301
- Pahal.1G084400
- Pahal.2G240100
- Pahal.4G098500
- Pahal.6G183600
- Pahal.6G184300
- Pahal.6G184400
